MapMan bin: Solute transport > carrier-mediated transport > CDF superfamily > CDF family
Species: Ceratophyllum demersum
Database: MapMan bin assignment (PLAZA 5.0)
Identifier: 24.2.9.2
Parent bin: Solute transport > carrier-mediated transport > CDF superfamily
Child terms with annotated genes: Solute transport > carrier-mediated transport > CDF superfamily > CDF family > iron/zinc cation transporter (Fe/Zn-CDF) (1); Solute transport > carrier-mediated transport > CDF superfamily > CDF family > manganese cation transporter (Mn-CDF) (6); Solute transport > carrier-mediated transport > CDF superfamily > CDF family > zinc cation transporter (Zn-CDF) (10); Solute transport > carrier-mediated transport > CDF superfamily > CDF family > metal cation transporter (2)

Solute transport > carrier-mediated transport > CDF superfamily > CDF family > iron/zinc cation transporter (Fe/Zn-CDF) (1):
CDE02G2579

Solute transport > carrier-mediated transport > CDF superfamily > CDF family > manganese cation transporter (Mn-CDF) (6):
- CDE04G0874
- CDE05G2512
- CDE07G0550
- CDE09G0752
- CDE11G0568
- CDE12G0630

Solute transport > carrier-mediated transport > CDF superfamily > CDF family > zinc cation transporter (Zn-CDF) (10):
CDE04G3747, CDE05G0651, CDE02G0309, CDE02G2845, CDE05G1621, CDE06G1454, CDE05G0559, CDE05G0094, CDE09G0265, CDE01G0547

Solute transport > carrier-mediated transport > CDF superfamily > CDF family > metal cation transporter (2):
- CDE04G0266
- CDE07G1729
